EMBL GEMs Desulfuromonas acetoxidans DSM 684: Oxidative Phosphorylation
Organism: Desulfuromonas acetoxidans DSM 684
8 reactions and 11 genes.
The model file names no subsystems; reactions are grouped by the subsystem or pathway that their identifiers have in BiGG, VMH, KEGG or MetaCyc, so a group may be only a fragment of its pathway.

1. Cytochrome oxidase bd (ubiquinol-8: 2 protons) (CYTBD)
   2 H+ [cytosol] + 0.5 O2 [cytosol] + Ubiquinol-8 [cytosol] → H2O [cytosol] + Ubiquinone-8 [cytosol] + 2 H+ [extracellular space]
   Genes: WP_006001805.1 and WP_006001806.1

2. Cytochrome oxidase bd (ubiquinol-8: 2 protons) (periplasm) (CYTBDpp)
   2 H+ [cytosol] + 0.5 O2 [cytosol] + Ubiquinol-8 [cytosol] → H2O [cytosol] + Ubiquinone-8 [cytosol] + 2 H+ [periplasm]
   Genes: WP_006001805.1 and WP_006001806.1

3. Formate dehydrogenase (quinone-8: 2 protons) (FDH2), EC 1.2.2.1
   Formate [cytosol] + 3 H+ [cytosol] + Ubiquinone-8 [cytosol] → CO2 [cytosol] + Ubiquinol-8 [cytosol] + 2 H+ [extracellular space]
   Genes: WP_006002360.1

4. Glucose dehydrogenase (ubiquinone-8 as acceptor) (periplasm) (GLCDpp)
   Ubiquinone-8 [cytosol] + D-Glucose [periplasm] + H2O [periplasm] → Ubiquinol-8 [cytosol] + D-Gluconate [periplasm] + H+ [periplasm]
   Genes: WP_006002695.1

5. NADH dehydrogenase (menaquinone-8 & 0 protons) (NADH10)
   H+ + Menaquinone 8 + Nicotinamide adenine dinucleotide - reduced → Menaquinol 8 + Nicotinamide adenine dinucleotide  (cytosol)
   Genes: WP_005998493.1

6. NADPH Quinone Reductase (Menaquinone-8) (NADPHQR3)
   H+ + Menaquinone 8 + Nicotinamide adenine dinucleotide phosphate - reduced → Menaquinol 8 + Nicotinamide adenine dinucleotide phosphate  (cytosol)
   Genes: WP_005998493.1 or (WP_005997872.1 and WP_081449908.1)

7. QRr
   H+ + Nicotinamide adenine dinucleotide phosphate - reduced + Ubiquinone → Nicotinamide adenine dinucleotide phosphate + Ubiquinol  (cytosol)
   Genes: WP_040365798.1

8. Thioredoxin reductase (NADPH) (TRDR), EC 1.8.1.9
   H+ + Nicotinamide adenine dinucleotide phosphate - reduced + Oxidized thioredoxin → Nicotinamide adenine dinucleotide phosphate + Reduced thioredoxin  (cytosol)
   Genes: WP_005998487.1 or WP_006000891.1 or WP_006001619.1

Genes: WP_006001805.1, WP_006001806.1, WP_006002360.1, WP_006002695.1, WP_005998493.1, WP_005997872.1, WP_081449908.1, WP_040365798.1, WP_005998487.1, WP_006000891.1, WP_006001619.1